AGORA2 Bifidobacterium longum ERR2230133: Galactose metabolism
Organism: Bifidobacterium longum ERR2230133
7 reactions and 10 genes.

1. b-galactosidase, EC 3.2.1.23
   H2O + Lactose → D-Galactose + D-glucose  (cytosol)
   Genes: ERR2230133.contigs.RAST.CDS.1208 or ERR2230133.contigs.RAST.CDS.1362 or ERR2230133.contigs.RAST.CDS.1008 or ERR2230133.contigs.RAST.CDS.1987 or ERR2230133.contigs.RAST.CDS.1364

2. Galactokinase, EC 2.7.1.6
   ATP + D-Galactose → ADP + D-galactopyranose 1-phosphate + H+  (cytosol)
   Genes: ERR2230133.contigs.RAST.CDS.126

3. Galactose-1-Phosphate Uridylyltransferase, EC 2.7.7.10, 2.7.7.64
   D-galactopyranose 1-phosphate + H+ + UTP ⇌ Diphosphate + UDP-D-galactose(2-)  (cytosol)
   Genes: ERR2230133.contigs.RAST.CDS.127

4. UDPglucose 4-Epimerase, EC 5.1.3.2
   UDPglucose ⇌ UDP-D-galactose(2-)  (cytosol)
   Genes: ERR2230133.contigs.RAST.CDS.1112 or ERR2230133.contigs.RAST.CDS.1139

5. UDPglucose-Hexose-1-Phosphate Uridylyltransferase, EC 2.7.7.12
   D-galactopyranose 1-phosphate + UDPglucose ⇌ D-Glucose 1-phosphate + UDP-D-galactose(2-)  (cytosol)

6. UTP-Glucose-1-Phosphate Uridylyltransferase, EC 2.7.7.9
   D-Glucose 1-phosphate + H+ + UTP ⇌ Diphosphate + UDPglucose  (cytosol)
   Genes: ERR2230133.contigs.RAST.CDS.452

7. Tagatose-bisphosphate aldolase, EC 4.1.2.40
   D-Tagatose 1,6-biphosphate ⇌ Dihydroxyacetone phosphate + Glyceraldehyde 3-phosphate  (cytosol)

Genes: ERR2230133.contigs.RAST.CDS.126, ERR2230133.contigs.RAST.CDS.127, ERR2230133.contigs.RAST.CDS.452, ERR2230133.contigs.RAST.CDS.1208, ERR2230133.contigs.RAST.CDS.1362, ERR2230133.contigs.RAST.CDS.1008, ERR2230133.contigs.RAST.CDS.1987, ERR2230133.contigs.RAST.CDS.1364, ERR2230133.contigs.RAST.CDS.1112, ERR2230133.contigs.RAST.CDS.1139